D-alanine biosynthesis in Ruegeria marina

Class: Amino-acid biosynthesis. Proteins placed by automatic annotation (unreviewed entries).

Sub-pathway: D-alanine from L-alanine
Step 1 of 1: alanine racemase (EC 5.1.1.1). Genes: SAMN04488239_112123 (A0A1G6ZAC3)
  L-alanine = D-alanine [RHEA:20249]
